Organism: Phormidesmis priestleyi ULC007. Proteins placed by automatic annotation (unreviewed entries).

Sub-pathway: CoA from (R)-pantothenate
Step 1 of 5: pantothenate kinase (EC 2.7.1.33). Genes: coaX (C7B65_07245, A0A2T1DJP8)
  (R)-pantothenate + ATP = (R)-4'-phosphopantothenate + ADP + H(+) [RHEA:16373]
Step 3 of 5: phosphopantothenoylcysteine decarboxylase (EC 4.1.1.36); phosphopantothenate--cysteine ligase (CTP) (EC 6.3.2.5). Genes: coaBC (C7B65_19565, A0A2T1D9K5)
  N-[(R)-4-phosphopantothenoyl]-L-cysteine + H(+) = (R)-4'-phosphopantetheine + CO2 [RHEA:16793]
  (R)-4'-phosphopantothenate + L-cysteine + CTP = N-[(R)-4-phosphopantothenoyl]-L-cysteine + CMP + diphosphate + H(+) [RHEA:19397]
Step 4 of 5: pantetheine-phosphate adenylyltransferase (EC 2.7.7.3). Genes: coaD (C7B65_17510, A0A2T1DBN1)
  (R)-4'-phosphopantetheine + ATP + H(+) = 3'-dephospho-CoA + diphosphate [RHEA:19801]
Step 5 of 5: dephospho-CoA kinase (EC 2.7.1.24). Genes: coaE (C7B65_15445, A0A2T1DDE2)
  3'-dephospho-CoA + ATP = ADP + CoA + H(+) [RHEA:18245]

Pathway: coenzyme A biosynthesis (cofactor biosynthesis) in Phormidesmis priestleyi ULC007.
